Fatty acid biosynthesis in Branchiibius hedensis

Class: Lipid metabolism. Proteins placed by automatic annotation (unreviewed entries).

Member: beta-ketoacyl-[acyl-carrier-protein] synthase III (EC 2.3.1.180). Genes: fabH (SAMN04489750_1597, A0A2Y8ZS58)
  malonyl-[ACP] + acetyl-CoA + H(+) = 3-oxobutanoyl-[ACP] + CO2 + CoA [RHEA:12080]
Member: beta-ketoacyl-[acyl-carrier-protein] synthase I (EC 2.3.1.41); beta-ketoacyl-[acyl-carrier-protein] synthase II (EC 2.3.1.179). Genes: SAMN04489750_1599 (A0A2Y8ZSL3)
  a fatty acyl-[ACP] + malonyl-[ACP] + H(+) = a 3-oxoacyl-[ACP] + holo-[ACP] + CO2 [RHEA:22836]
  (9Z)-hexadecenoyl-[ACP] + malonyl-[ACP] + H(+) = 3-oxo-(11Z)-octadecenoyl-[ACP] + holo-[ACP] + CO2 [RHEA:55040]
Other members. Genes: acpP (SAMN04489750_1598, A0A2Y8ZWL6)
